Methylamine degradation in Rhodococcoides fascians

Class: One-carbon metabolism. Proteins placed by automatic annotation (unreviewed entries).

Other members. Genes: mauE (A3Q41_02064, A0A143QKP6)
